One subsystem of Gut microbiome atlas model msp_1716, a genome-scale metabolic model of unclassified Roseburia (metagenomic species pangenome msp_1716): 6 reactions.
The model file names no subsystems; reactions are grouped by the subsystem or pathway that their identifiers have in BiGG, VMH, KEGG or MetaCyc, so a group may be only a fragment of its pathway.

1. acetaldehyde:NAD+ oxidoreductase (CoA-acetylating), EC 1.2.1.10
   NAD + CoA + Acetaldehyde → NADH + Acetyl-CoA + H+  (cytosol)

2. L-Phenylalanine:2-oxoglutarate aminotransferase, EC 2.6.1.1, 2.6.1.1, 2.6.1.9, 2.6.1.5, 2.6.1.57, 2.6.1.58, 2.6.1.9
   2-Oxoglutarate + L-Phenylalanine ⇌ L-Glutamate + Phenylpyruvate  (cytosol)

3. 4-hydroxy-2-oxopentanoate pyruvate-lyase, EC 4.1.3.39
   Pyruvate + Acetaldehyde ⇌ 4-Hydroxy-2-oxovalerate  (cytosol)

4. S-Adenosyl-L-methionine:caffeoyl-CoA 3-O-methyltransferase, EC 2.1.1.104
   S-Adenosyl-L-methionine + Caffeoyl-CoA → S-Adenosyl-homocysteine + H+ + Feruloyl-CoA  (cytosol)

5. Phenylpropanoate:NAD+ delta2-oxidoreductase, EC 1.3.1.31
   NADH + H+ + (E)-Cinnamate → NAD + Phenylpropanoate  (cytosol)

6. Phenylacetate:CoA ligase, EC 6.2.1.30
   ATP + CoA + PACT → PPi + AMP + Phenylacetyl-CoA  (cytosol)

Subsystem: Phenylalanine metabolism